Hydrolases: acting on carbon-phosphorus bonds (EC 3.11) in the metabolic network seed_Seed261594_1 of Bacillus anthracis

- 2-Phosphonoacetaldehyde phosphonohydrolase (rxn00537): phosphonoacetaldehyde + H2O => H(+) + acetaldehyde + phosphate [cytoplasm]. Genes: peg.1539. EC 3.11.1.1
